# Amino acid metabolism > degradation > aromatic amino acid

Organism: Setaria viridis
Source: MapMan bin assignment (PLAZA 5.0)

Amino acid metabolism > degradation > aromatic amino acid > aromatic-amino-acid aminotransferase (1):
- LOC117858516 (aromatic aminotransferase ISS1)

Amino acid metabolism > degradation > aromatic amino acid > aromatic amino acid decarboxylase (31):
LOC117866231, LOC117860275, LOC117866450, LOC117837139, LOC117866329, LOC117866621, LOC117839863, Sevir.8G246650, LOC117866448, LOC117836991, LOC117836870, LOC117866385, Sevir.8G246824, LOC117847809, Sevir.8G246848, LOC117833892, LOC117866389, LOC117833839, LOC117866328, LOC117833813, LOC117866447, LOC117850323, LOC117834741, LOC117860289, LOC117866330,
LOC117866230, LOC117834374, LOC117836871, LOC117845966, LOC117860148, LOC117860074

Amino acid metabolism > degradation > aromatic amino acid > tyrosine (14):
LOC117845643, LOC117833356, LOC117852555, LOC117847656, LOC117859826, LOC117854015, LOC117848640, LOC117846809, LOC117853884, LOC117857888, LOC117846808, LOC117833371, Sevir.8G162300, LOC117861201

Identifier: 4.2.8
Parent bin: Amino acid metabolism > degradation
Child terms with annotated genes: Amino acid metabolism > degradation > aromatic amino acid > aromatic-amino-acid aminotransferase (1); Amino acid metabolism > degradation > aromatic amino acid > aromatic amino acid decarboxylase (31); Amino acid metabolism > degradation > aromatic amino acid > tyrosine (14)
